MapMan bin: Vesicle trafficking > endomembrane trafficking > ESCRT (Endosomal Sorting Complex Required for Transport) complexes > VPS4-VTA1 ESCRT-disassembly complex > VPS4/SKD1 ATPase component
Species: Ostreococcus lucimarinus
Database: MapMan bin assignment (Mercator4 X4, Ensembl Plants 39)
Identifier: 22.6.4.4.1
Parent bin: Vesicle trafficking > endomembrane trafficking > ESCRT (Endosomal Sorting Complex Required for Transport) complexes > VPS4-VTA1 ESCRT-disassembly complex

Genes assigned to this bin (1):
- OSTLU_26031 (predicted protein)
